Ribosome 30S subunit in Zhongshania aliphaticivorans SM-2

Genome GCF_001586255.1 (Gammaproteobacteria); 21 of 21 orthologous groups present.

- RpsA, Ribosomal protein S1 (COG0539): AZF00_RS06555 (WP_008247152.1, 560 aa)
- RpsB, Ribosomal protein S2 (COG0052): AZF00_RS12495 (WP_008248852.1, 249 aa)
- RpsC, Ribosomal protein S3 (COG0092): AZF00_RS02175 (WP_008248346.1, 224 aa)
- RpsD, Ribosomal protein S4 or related protein (COG0522): AZF00_RS02255 (WP_008248299.1, 206 aa)
- RpsE, Ribosomal protein S5 (COG0098): AZF00_RS02230 (WP_008248319.1, 170 aa)
- RpsF, Ribosomal protein S6 (COG0360): AZF00_RS04190 (WP_008246165.1, 147 aa)
- RpsG, Ribosomal protein S7 (COG0049): AZF00_RS02125 (WP_008248375.1, 156 aa)
- RpsH, Ribosomal protein S8 (COG0096): AZF00_RS02215 (WP_008248322.1, 131 aa)
- RpsI, Ribosomal protein S9 (COG0103): AZF00_RS14660 (WP_008251606.1, 130 aa)
- RpsJ, Ribosomal protein S10 (COG0051): AZF00_RS02140 (WP_008248372.1, 103 aa)
- RpsK, Ribosomal protein S11 (COG0100): AZF00_RS02250 (WP_008248301.1, 131 aa)
- RpsL, Ribosomal protein S12 (COG0048): AZF00_RS02120 (WP_008248376.1, 124 aa)
- RpsM, Ribosomal protein S13 (COG0099): AZF00_RS02245 (WP_008248303.1, 118 aa)
- RpsN, Ribosomal protein S14 (COG0199): AZF00_RS02210 (WP_008248324.1, 101 aa)
- RpsO, Ribosomal protein S15P/S13E (COG0184): AZF00_RS03495 (WP_008250520.1, 89 aa)
- RpsP, Ribosomal protein S16 (COG0228): AZF00_RS07365 (WP_008247469.1, 82 aa)
- RpsQ, Ribosomal protein S17 (COG0186): AZF00_RS02190 (WP_008248341.1, 88 aa)
- RpsR, Ribosomal protein S18 (COG0238): AZF00_RS04195 (WP_008246166.1, 75 aa)
- RpsS, Ribosomal protein S19 (COG0185): AZF00_RS02165 (WP_008248348.1, 91 aa)
- RpsT, Ribosomal protein S20 (COG0268): AZF00_RS02350 (WP_008248230.1, 90 aa)
- RpsU, Ribosomal protein S21 (COG0828): AZF00_RS13745 (WP_008248432.1, 71 aa)
